MapMan bin: RNA processing > pre-RNA splicing > U2-type-intron-specific major spliceosome > U5 small nuclear ribonucleoprotein particle (snRNP) > protein factor (PRPF6/PRP1/STA1)
Species: Marchantia polymorpha
Database: MapMan bin assignment (MapMan store resource 538)
Identifier: 16.1.1.4.5
Parent bin: RNA processing > pre-RNA splicing > U2-type-intron-specific major spliceosome > U5 small nuclear ribonucleoprotein particle (snRNP)

Genes assigned to this bin (1):
- mapoly0016s0118
